A KEGG organism pathway
Organism: Aeromonas bestiarum (Prokaryotes > Bacteria > other Gammaproteobacteria > Aeromonas)
Genes are placed on KEGG's reference pathway by orthology. The organism may not use every step.

[Reaction sequence 1]
Step 1: Pyruvate => (S)-2-Acetolactate. (S)-2-Acetolactate + CO2 <=> 2 Pyruvate (R00226, EC 2.2.1.6). Catalysed by acetolactate synthase I/II/III large subunit: IU367_03990, alsS (IU367_16345), IU367_21065; acetolactate synthase I/III small subunit: ilvN (IU367_03995); acetolactate synthase II small subunit: ilvM (IU367_21060).
Step 2: (S)-2-Acetolactate <=> 3-Hydroxy-3-methyl-2-oxobutanoic acid (R05071, EC 1.1.1.86). Catalysed by ketol-acid reductoisomerase: ilvC (IU367_00415).
Step 3: 3-Hydroxy-3-methyl-2-oxobutanoic acid <=> (R)-2,3-Dihydroxy-3-methylbutanoate. (R)-2,3-Dihydroxy-3-methylbutanoate + NADP+ <=> 3-Hydroxy-3-methyl-2-oxobutanoic acid + NADPH + H+ (R04440, EC 1.1.1.86). Catalysed by ketol-acid reductoisomerase: ilvC.
- Alternative to steps 2-3: (S)-2-Acetolactate => (R)-2,3-Dihydroxy-3-methylbutanoate. (R)-2,3-Dihydroxy-3-methylbutanoate + NADP+ <=> (S)-2-Acetolactate + NADPH + H+ (R04439, EC 1.1.1.86). Catalysed by ketol-acid reductoisomerase: ilvC.
Step 4: (R)-2,3-Dihydroxy-3-methylbutanoate => 3-Methyl-2-oxobutanoic acid. (R)-2,3-Dihydroxy-3-methylbutanoate <=> 3-Methyl-2-oxobutanoic acid + H2O (R04441, EC 4.2.1.9). Catalysed by dihydroxy-acid dehydratase: ilvD (IU367_21050).
Step 5: 3-Methyl-2-oxobutanoic acid => L-Valine. L-Valine + 2-Oxoglutarate <=> 3-Methyl-2-oxobutanoic acid + L-Glutamate (R01214, EC 2.6.1.42). Catalysed by branched-chain amino acid aminotransferase: IU367_21055.
Step 6: New starting compound: 2-Oxobutanoate => (S)-2-Aceto-2-hydroxybutanoate. Pyruvate + 2-Oxobutanoate <=> (S)-2-Aceto-2-hydroxybutanoate + CO2 (R08648, EC 2.2.1.6). Catalysed by acetolactate synthase I/II/III large subunit: IU367_03990, alsS, IU367_21065; acetolactate synthase I/III small subunit: ilvN; acetolactate synthase II small subunit: ilvM.
Step 7: (S)-2-Aceto-2-hydroxybutanoate <=> (R)-3-Hydroxy-3-methyl-2-oxopentanoate (R05069, EC 1.1.1.86). Catalysed by ketol-acid reductoisomerase: ilvC.
Step 8: (R)-3-Hydroxy-3-methyl-2-oxopentanoate <=> (R)-2,3-Dihydroxy-3-methylpentanoate. (R)-2,3-Dihydroxy-3-methylpentanoate + NADP+ <=> (R)-3-Hydroxy-3-methyl-2-oxopentanoate + NADPH + H+ (R05068, EC 1.1.1.86). Catalysed by ketol-acid reductoisomerase: ilvC.
Step 9: (R)-2,3-Dihydroxy-3-methylpentanoate => (S)-3-Methyl-2-oxopentanoic acid. (R)-2,3-Dihydroxy-3-methylpentanoate <=> (S)-3-Methyl-2-oxopentanoic acid + H2O (R05070, EC 4.2.1.9). Catalysed by dihydroxy-acid dehydratase: ilvD.
Step 10: (S)-3-Methyl-2-oxopentanoic acid => L-Isoleucine. L-Isoleucine + 2-Oxoglutarate <=> (S)-3-Methyl-2-oxopentanoic acid + L-Glutamate (R02199, EC 2.6.1.42). Catalysed by branched-chain amino acid aminotransferase: IU367_21055.

[Reaction sequence 2]
Step 1: 3-Methyl-2-oxobutanoic acid + Acetyl-CoA => alpha-Isopropylmalate. alpha-Isopropylmalate + CoA <=> Acetyl-CoA + 3-Methyl-2-oxobutanoic acid + H2O (R01213, EC 2.3.3.13). Catalysed by 2-isopropylmalate synthase: leuA (IU367_03965), leuA (IU367_08060).
Step 2: alpha-Isopropylmalate <=> (2R,3S)-3-Isopropylmalate. alpha-Isopropylmalate <=> 2-Isopropylmaleate + H2O (R03968, EC 4.2.1.33). Catalysed by 3-isopropylmalate/(R)-2-methylmalate dehydratase large subunit: leuC (IU367_03955); 3-isopropylmalate/(R)-2-methylmalate dehydratase small subunit: leuD (IU367_03950). Then: (2R,3S)-3-Isopropylmalate <=> 2-Isopropylmaleate + H2O (R04001, EC 4.2.1.33). Catalysed by 3-isopropylmalate/(R)-2-methylmalate dehydratase large subunit: leuC; 3-isopropylmalate/(R)-2-methylmalate dehydratase small subunit: leuD.
Step 3: (2R,3S)-3-Isopropylmalate => 4-Methyl-2-oxopentanoate. (2R,3S)-3-Isopropylmalate + NAD+ <=> (2S)-2-Isopropyl-3-oxosuccinate + NADH + H+ (R04426, EC 1.1.1.85). Catalysed by 3-isopropylmalate dehydrogenase: leuB (IU367_03960). Then: 4-Methyl-2-oxopentanoate + CO2 <=> (2S)-2-Isopropyl-3-oxosuccinate (R01652). Non-enzymatic.

[Reaction sequence 3 (genes listed for only part of it)]
Step 1: Pyruvate => (R)-2-Methylmalate. Reaction R07399. No gene is listed for this step.
Step 2: (R)-2-Methylmalate => 2-Methylmaleate. (R)-2-Methylmalate <=> 2-Methylmaleate + H2O (R03896, EC 4.2.1.35). Catalysed by 3-isopropylmalate/(R)-2-methylmalate dehydratase large subunit: leuC; 3-isopropylmalate/(R)-2-methylmalate dehydratase small subunit: leuD.
Step 3: 2-Methylmaleate => D-erythro-3-Methylmalate. 2-Methylmaleate + H2O <=> D-erythro-3-Methylmalate (R03898, EC 4.2.1.35). Catalysed by 3-isopropylmalate/(R)-2-methylmalate dehydratase large subunit: leuC; 3-isopropylmalate/(R)-2-methylmalate dehydratase small subunit: leuD.
Step 4: D-erythro-3-Methylmalate => 2-Oxobutanoate. 2-Oxobutanoate + CO2 + NADH + H+ <=> D-erythro-3-Methylmalate + NAD+ (R00994, EC 1.1.1.85). Catalysed by 3-isopropylmalate dehydrogenase: leuB.

[Further reactions]
- L-Threonine => 2-Oxobutanoate. L-Threonine <=> 2-Oxobutanoate + Ammonia (R00996, EC 4.3.1.19). Catalysed by threonine dehydratase: ilvA (IU367_21045).
- 3-Methyl-2-oxobutanoic acid <=> L-Valine. L-Valine + Pyruvate <=> 3-Methyl-2-oxobutanoic acid + L-Alanine (R01215, EC 2.6.1.66). Catalysed by valine--pyruvate aminotransferase: IU367_00060; alanine-synthesizing transaminase: IU367_08565.
- L-Leucine <=> 4-Methyl-2-oxopentanoate. L-Leucine + 2-Oxoglutarate <=> 4-Methyl-2-oxopentanoate + L-Glutamate (R01090, EC 2.6.1.42). Catalysed by branched-chain amino acid aminotransferase: IU367_21055.

The pathway described above: Valine, leucine and isoleucine biosynthesis - Aeromonas bestiarum
KEGG pathway abes00290
Class: Metabolism > Amino acid metabolism

[Modules complete in this genome]
- Valine/isoleucine biosynthesis, pyruvate => valine / 2-oxobutanoate => isoleucine (M00019)
- Isoleucine biosynthesis, threonine => 2-oxobutanoate => isoleucine (M00570)
- Leucine biosynthesis, 2-oxoisovalerate => 2-oxoisocaproate (M00432)
